Glycolate biosynthesis in Notoacmeibacter marinus

Class: Organic acid metabolism. Proteins placed by automatic annotation (unreviewed entries).

Sub-pathway: glycolate from 2-phosphoglycolate
Step 1 of 1: phosphoglycolate phosphatase (EC 3.1.3.18). Genes: B7H23_09055 (A0A231UZX4)
  2-phosphoglycolate + H2O = glycolate + phosphate [RHEA:14369]
